Organism: Phycicoccus endophyticus. Proteins placed by automatic annotation (unreviewed entries).

Sub-pathway: phenylpyruvate from prephenate
Step 1 of 1: prephenate dehydratase (EC 4.2.1.51). Genes: pheA (H9L10_14380, A0A7G9R189)
  prephenate + H(+) = 3-phenylpyruvate + CO2 + H2O [RHEA:21648]

Pathway: L-phenylalanine biosynthesis (amino-acid biosynthesis) in Phycicoccus endophyticus.
